A KEGG organism pathway
Organism: Zhouia spongiae (Prokaryotes > Bacteria > Bacteroidota > Zhouia)
The steps and any description are KEGG's general ones. This genome's genes are matched to them by orthology.

Reactions
  L-Tyrosine <=> 3-(4-Hydroxyphenyl)pyruvate. L-Tyrosine + 2-Oxoglutarate <=> 3-(4-Hydroxyphenyl)pyruvate + L-Glutamate (R00734, EC 2.6.1.1, 2.6.1.9). Catalysed by aspartate aminotransferase: MQE36_01280, MQE36_09480; histidinol-phosphate aminotransferase: hisC (MQE36_13085).
  Prephenate => 3-(4-Hydroxyphenyl)pyruvate. Prephenate + NAD+ <=> 3-(4-Hydroxyphenyl)pyruvate + CO2 + NADH + H+ (R01728, EC 1.3.1.12). Catalysed by prephenate dehydrogenase: MQE36_01930.

The pathway described above: Novobiocin biosynthesis - Zhouia spongiae
KEGG pathway zsp00401
Class: Metabolism > Biosynthesis of other secondary metabolites
